Organism: Sus scrofa

Inferred computationally, by protein orthology, from the curated human pathway; names of forms and residue numbers follow that pathway's proteins.

Steps in order:

Step 1. Recruitment of LIG3:XRCC1 complex to the site of repair by POLB
Reaction: LIG3:XRCC1 + POLB:SSB-gap-dsDNA -> LIG3:XRCC1:POLB:SSB-gap-dsDNA
Compartment: nucleoplasm
Where:
  LIG3:XRCC1 = complex of XRCC1, LIG3
  POLB:SSB-gap-dsDNA = complex of Ghost homologue of SSB-gap-dsDNA, POLB
  LIG3:XRCC1:POLB:SSB-gap-dsDNA = complex of LIG3:XRCC1, POLB:SSB-gap-dsDNA
PMID: 17118717, 8978692
Follows, from another pathway: Excision of the abasic sugar phosphate (5'dRP) residue at the single strand break
Next: step 2

Step 2. Resynthesis of excised residue by POLB
Reaction: LIG3:XRCC1:POLB:SSB-gap-dsDNA + dNTP -> LIG3:XRCC1:POLB:SSB-dsDNA + PPi
Compartment: nucleoplasm
Catalysed by: LIG3:XRCC1:POLB:SSB-gap-dsDNA, DNA-directed DNA polymerase activity (active unit: POLB) (EC 2.7.7.7)
Where:
  dNTP = 2'-deoxyribonucleoside triphosphate
  LIG3:XRCC1:POLB:SSB-dsDNA = complex of LIG3:XRCC1, Ghost homologue of SSB-dsDNA, POLB
PMID: 8978692
Next: step 3

Step 3. LIG3-mediated DNA ligation via the single-nucleotide replacement pathway
Reaction: LIG3:XRCC1:POLB:SSB-dsDNA -> LIG3:XRCC1:POLB:dsDNA
Compartment: nucleoplasm
Catalysed by: LIG3:XRCC1:POLB:SSB-dsDNA, DNA ligase activity (active unit: LIG3) (EC 6.5.1)
Where:
  LIG3:XRCC1:POLB:dsDNA = complex of LIG3:XRCC1, Ghost homologue of dsDNA, POLB
PMID: 8978692

Members (sub-pathways included) (4): APEX1, LIG3, POLB, XRCC1

These steps make up the pathway: Resolution of AP sites via the single-nucleotide replacement pathway
Reactome R-SSC-110381; GO: base-excision repair, gap-filling (GO:0006287)

Part of: Resolution of Abasic Sites (AP sites)
Sub-pathways:
- Abasic sugar-phosphate removal via the single-nucleotide replacement pathway

PMID: 10583946